Organism: Brachyspira pilosicoli 95/1000. Proteins placed by automatic annotation (unreviewed entries).

Sub-pathway: (S)-dihydroorotate from bicarbonate
Step 1 of 3: carbamoyl-phosphate synthase (glutamine-hydrolyzing) (EC 6.3.5.5); glutaminase (EC 3.5.1.2). Genes: carA (BP951000_0259, D8IAT5)
  hydrogencarbonate + L-glutamine + 2 ATP + H2O = carbamoyl phosphate + L-glutamate + 2 ADP + phosphate + 2 H(+) [RHEA:18633]
  L-glutamine + H2O = L-glutamate + NH4(+) [RHEA:15889]
Step 1 of 3: carbamoyl-phosphate synthase (glutamine-hydrolyzing) (EC 6.3.5.5); carbamoyl-phosphate synthase (ammonia) (EC 6.3.4.16). Genes: carB (BP951000_0260, D8IAT6)
  hydrogencarbonate + L-glutamine + 2 ATP + H2O = carbamoyl phosphate + L-glutamate + 2 ADP + phosphate + 2 H(+) [RHEA:18633]
  hydrogencarbonate + NH4(+) + 2 ATP = carbamoyl phosphate + 2 ADP + phosphate + 2 H(+) [RHEA:18029]
Step 2 of 3: aspartate carbamoyltransferase (EC 2.1.3.2). Genes: pyrB (BP951000_0110, D8IA02)
  carbamoyl phosphate + L-aspartate = N-carbamoyl-L-aspartate + phosphate + H(+) [RHEA:20013]

Sub-pathway: UMP from orotate
Step 2 of 2: orotidine-5'-phosphate decarboxylase (EC 4.1.1.23); orotate phosphoribosyltransferase (EC 2.4.2.10). Genes: pyrFE (BP951000_1071, D8ID38)
  orotidine 5'-phosphate + H(+) = UMP + CO2 [RHEA:11596]
  orotidine 5'-phosphate + diphosphate = orotate + 5-phospho-alpha-D-ribose 1-diphosphate [RHEA:10380]

Not placed at a step:
Member. Genes: pyrD (BP951000_1070, D8ID37)
  (S)-dihydroorotate + A = orotate + AH2 [RHEA:18073]

Pathway: UMP biosynthesis via de novo pathway (pyrimidine metabolism) in Brachyspira pilosicoli 95/1000.
